RNA polymerase in Gymnodinialimonas ceratoperidinii J12C1-MA-4

Genome GCF_019297855.1 (Alphaproteobacteria); 7 of 16 orthologous groups present.

- RpoA, DNA-directed RNA polymerase, alpha subunit/40 kD subunit (COG0202): KYE46_RS17210 (WP_219002416.1, 338 aa)
- RpoB, DNA-directed RNA polymerase, beta subunit/140 kD subunit (COG0085): KYE46_RS17420 (WP_219002489.1, 1379 aa)
- RpoC, DNA-directed RNA polymerase, beta' subunit/160 kD subunit (COG0086): KYE46_RS17415 (WP_219002487.1, 1404 aa)
- RpoD, DNA-directed RNA polymerase, sigma subunit (sigma70/sigma32) (COG0568): KYE46_RS04545 (WP_219003771.1, 293 aa), KYE46_RS05480 (WP_219005025.1, 670 aa), KYE46_RS05700 (WP_219004083.1, 298 aa)
- RpoE, DNA-directed RNA polymerase specialized sigma subunit, sigma24 family (COG1595): KYE46_RS02805 (WP_219004984.1, 168 aa), KYE46_RS04350 (WP_219005005.1, 181 aa), KYE46_RS06965 (WP_219004425.1, 194 aa), KYE46_RS08750 (WP_219004939.1, 180 aa), KYE46_RS12185 (WP_219000887.1, 190 aa), KYE46_RS14400 (WP_219001446.1, 182 aa), KYE46_RS14410 (WP_219001448.1, 275 aa)
- RpoZ, DNA-directed RNA polymerase, subunit K/omega (COG1758): KYE46_RS00185 (WP_219002568.1, 117 aa)
- RPB9, DNA-directed RNA polymerase, subunit M/Transcription elongation factor TFIIS (COG1594): KYE46_RS09030 (WP_219000300.1, 375 aa)
Not found in this genome: RpoE (COG3343), RpoEps (COG5503), RpoF (COG1460), RpoN (COG1508), FliA (COG1191), RPB5 (COG2012), RPB7 (COG1095), RPB11 (COG1761), RPC10 (COG1996)
